Gut microbiome atlas model msp_0617: Nitrotoluene degradation
Organism: unclassified Sutterellaceae (metagenomic species pangenome msp_0617)
3 reactions.
The model file names no subsystems; reactions are grouped by the subsystem or pathway that their identifiers have in BiGG, VMH, KEGG or MetaCyc, so a group may be only a fragment of its pathway.

1. rxn07804, EC 1.-.-.-
   2 NADPH + 2 H+ + Trinitrotoluene -> H2O + 2 NADP + 4-Hydroxylamino-2,6-dinitrotoluene  (cytosol)

2. rxn07807, EC 1.-.-.-
   2 NADH + 2 H+ + Trinitrotoluene -> H2O + 2 NAD + 4-Hydroxylamino-2,6-dinitrotoluene  (cytosol)

3. rxn07832, EC 1.-.-.-
   2 NADH + 2 H+ + Trinitrotoluene <-> H2O + 2 NAD + 2-Hydroxylamino-4,6-dinitrotoluene  (cytosol)